Organism: Physcomitrium patens
Source: MapMan bin assignment (PLAZA 5.0)

Genes assigned to this bin (5):
LOC112276724, LOC112285985, LOC112273345, Pp3c23_21600, LOC112276138

MapMan bin: Amino acid metabolism > biosynthesis > serine family > cysteine > serine O-acetyltransferase (SAT)
Identifier: 4.1.4.2.1
Parent bin: Amino acid metabolism > biosynthesis > serine family > cysteine
